Organism: Marchantia polymorpha

Inferred computationally, by protein orthology, from the curated rice pathway; names of forms and residue numbers follow that pathway's proteins.

Steps, following the curated links (steps without a link are placed after those that make their inputs):

(1) Conversion of allantoin to allantoate
Reaction: H2O + allantoin [endoplasmic reticulum lumen] → allantoate [endoplasmic reticulum lumen]
Catalysed by: Mp7g09530 [endoplasmic reticulum lumen], allantoinase activity (EC 3.5.2.5)
Where:
  allantoate = allantoic acid
Leads to: step 2

(2) Conversion of allantoate to ureidoglycine
Reaction: H2O + allantoate [endoplasmic reticulum lumen] → S-ureidoglycine [endoplasmic reticulum lumen] + CO2 [endoplasmic reticulum lumen] + NH4+ [endoplasmic reticulum lumen]
Catalysed by: Mp2g13010 [endoplasmic reticulum lumen], allantoate deiminase activity (EC 3.5.3.9)
Where:
  S-ureidoglycine = (S)-2-ureidoglycine zwitterion
Leads to: step 3

(3) Conversion of ureidoglycine to ureidoglycolate
Reaction: S-ureidoglycine [endoplasmic reticulum lumen] + H2O → S-(-)-Ureidoglycolate [endoplasmic reticulum lumen] + NH4+ [endoplasmic reticulum lumen]
Catalysed by: Mp2g22300 [endoplasmic reticulum lumen], ureidoglycine aminohydrolase activity (EC 3.5.3.26)
Where:
  S-(-)-Ureidoglycolate = (-)-ureidoglycolic acid
Leads to: step 4

(4) Conversion of ureidoglycolate to glyoxylate
Reaction: H2O + S-(-)-Ureidoglycolate [endoplasmic reticulum lumen] → glyoxylate [endoplasmic reticulum lumen] + CO2 [endoplasmic reticulum lumen] + NH4+ [endoplasmic reticulum lumen]
Catalysed by: Mp7g08920 [endoplasmic reticulum lumen], ureidoglycolate hydrolase activity (EC 3.5.1.116)
Where:
  glyoxylate = glyoxylic acid
Leads to: step 5

(5) Conversion of glyoxylate to 2-hydroxy-3-oxopropanoic acid
Reaction: glyoxylate → 2-hydroxy-3-oxopropanoic acid + CO2
Takes place in: plastid stroma
Catalysed by: Homologues of tartronate-semialdehyde synthase, tartronate-semialdehyde synthase activity (EC 4.1.1.47)
Where:
  Homologues of tartronate-semialdehyde synthase = any of Mp5g09500, Mp3g21090

(6) Conversion of glycerate to 3-phosphoglycerate
Reaction: D-glycerate + ATP → ADP + 3PG
Takes place in: plastid stroma
Catalysed by: Mp5g22480 [chloroplast], glycerate kinase activity (EC 2.7.1.31)
Where:
  D-glycerate = D-glyceric acid
  3PG = 3-phosphonato-D-glycerate(3-)

Members (7): Mp2g13010, Mp2g22300, Mp3g21090, Mp5g09500, Mp5g22480, Mp7g08920, Mp7g09530

Pathway: Allantoin degradation
Plant Reactome R-MPO-1119502; GO: allantoin catabolic process (GO:0000256)

Parent pathway: Amine and polyamine biosynthesis